Organism: Burkholderia plantarii. Proteins placed by automatic annotation (unreviewed entries).

Sub-pathway: GMP from XMP (L-Gln route)
Step 1 of 1: GMP synthase (glutamine-hydrolyzing) (EC 6.3.5.2). Genes: guaA (BGL_1c24340, A0A0B6RNQ0)
  XMP + L-glutamine + ATP + H2O = GMP + L-glutamate + AMP + diphosphate + 2 H(+) [RHEA:11680]

Pathway: GMP biosynthesis (purine metabolism) in Burkholderia plantarii.
